One subsystem of AGORA2 Enterococcus caccae ATCC BAA 1240, a genome-scale metabolic model of Enterococcus caccae ATCC BAA 1240, version 2.01: 4 reactions and 6 genes.

1. Oxaloacetate Decarboxylase, EC 1.1.1.38, 1.1.1.40, 4.1.1.-, 4.1.1.3
   H+ + Oxaloacetate -> CO2 + Pyruvate  (cytosol)
   Genes: g.30368.CDS.1679 or g.30368.CDS.1165 or g.30368.CDS.1007 or g.30368.CDS.1381

2. ATP:(R)-Glycerate 3-Phosphotransferase Ec:2.7.1.31
   ATP + D-glycerate -> 3-Phospho-D-glycerate + ADP + H+  (cytosol)
   Genes: g.30368.CDS.3117

3. Isocitrate:NADP+ Oxidoreductase (Decarboxylating) Ec:1.1.1.42
   Isocitrate + NADP+ <-> oxalatosuccinate(3-) + H+ + NADPH  (cytosol)
   Genes: g.30368.CDS.1846

4. Oxalosuccinate:NADP+ Oxidoreductase (Decarboxylating) Ec:1.1.1.42
   oxalatosuccinate(3-) + H+ -> 2-Oxoglutarate + CO2  (cytosol)
   Genes: g.30368.CDS.1846

Genes: g.30368.CDS.1679, g.30368.CDS.1165, g.30368.CDS.1007, g.30368.CDS.1381, g.30368.CDS.1846, g.30368.CDS.3117

Subsystem: Unassigned